# Limonene and pinene degradation - Burkholderia savannae
KEGG pathway bsav00903
Organism: Burkholderia savannae (Prokaryotes > Bacteria > Betaproteobacteria > Burkholderia)
The steps and any description are KEGG's general ones. This genome's genes are matched to them by orthology.
Class: Metabolism > Metabolism of terpenoids and polyketides

Reactions:
  (3S,6R)-6-Isopropenyl-3-methyl-2-oxo-oxepanone => (5R)-6-Hydroxy-5-isopropenyl-2-methylhexanoate. (3S,6R)-6-Isopropenyl-3-methyl-2-oxo-oxepanone + H2O <=> (5R)-6-Hydroxy-5-isopropenyl-2-methylhexanoate (R06391, EC 3.1.1.83). Catalysed by epsilon-lactone hydrolase: WS86_15880, WS86_24625.
  (4R,7R)-4-Isopropenyl-7-methyl-2-oxo-oxepanone => (3R)-6-Hydroxy-3-isopropenyl-heptanoate. (4R,7R)-4-Isopropenyl-7-methyl-2-oxo-oxepanone + H2O <=> (3R)-6-Hydroxy-3-isopropenyl-heptanoate (R06390, EC 3.1.1.83). Catalysed by epsilon-lactone hydrolase: WS86_15880, WS86_24625.
  Perillyl aldehyde => Perillic acid. Perillyl aldehyde + H2O + NAD+ <=> Perillic acid + NADH + H+ (R06366, EC 1.2.1.3). Catalysed by aldehyde dehydrogenase (NAD+): WS86_13915, WS86_19365, WS86_09030.
  (3S,6S)-6-Isopropenyl-3-methyl-2-oxo-oxepanone => (5S)-6-Hydroxy-5-isopropenyl-2-methylhexanoate. (3S,6S)-6-Isopropenyl-3-methyl-2-oxo-oxepanone + H2O <=> (5S)-6-Hydroxy-5-isopropenyl-2-methylhexanoate (R06393, EC 3.1.1.83). Catalysed by epsilon-lactone hydrolase: WS86_15880, WS86_24625.
  (4S,7R)-4-Isopropenyl-7-methyl-2-oxo-oxepanone => (3S)-6-Hydroxy-3-isopropenyl-heptanoate. (4S,7R)-4-Isopropenyl-7-methyl-2-oxo-oxepanone + H2O <=> (3S)-6-Hydroxy-3-isopropenyl-heptanoate (R06392, EC 3.1.1.83). Catalysed by epsilon-lactone hydrolase: WS86_15880, WS86_24625.
